folate transformations II

Organism: Musa balbisiana
Source: MbalbisianaCyc enzyme list, placed on PMN pathways by enzyme name (computationally predicted pathway/genome database)

Reactions in order:
1. L-serine + a tetrahydrofolate <=> glycine + a 5,10-methylenetetrahydrofolate + H2O (EC 2.1.2.1; GLYOHMETRANS-RXN)
   enzyme: 5,10-methylenetetrahydrofolate:glycine hydroxymethyltransferase, encoded by ITC1587_BCHR10_G29806, ITC1587_BCHR10_G30326, ITC1587_BCHR6_G15362, ITC1587_BCHR10_G30766, ITC1587_BCHR6_G16363, ITC1587_BCHR3_G08227, ITC1587_BCHR6_G17196, ITC1587_BCHR7_G21443, ITC1587_BCHR8_G21498, ITC1587_BCHR9_G25209, ITC1587_BCHR9_G25669
   follows step 3, 6
2. a 5,10-methylenetetrahydrofolate + dUMP => dTMP + a 7,8-dihydrofolate (EC 2.1.1.45; THYMIDYLATESYN-RXN)
   enzyme: thymidylate synthase, encoded by ITC1587_BCHR2_G04357
   follows step 4
3. a 7,8-dihydrofolate + NADPH + H+ => a tetrahydrofolate + NADP+ (EC 1.5.1.3; DIHYDROFOLATEREDUCT-RXN)
   enzyme: dihydrofolate reductase, encoded by ITC1587_BCHR10_G28624, ITC1587_BCHR2_G04356, ITC1587_BCHR2_G04357, ITC1587_BCHR3_G05760, ITC1587_BCHR7_G19736
4. glycine + a tetrahydrofolate + NAD+ => a 5,10-methylenetetrahydrofolate + ammonium + CO2 + NADH (EC 1.4.1.27; GCVMULTI-RXN)
   enzyme: gcv system, encoded by ITC1587_BCHR5_G14526, ITC1587_BCHR3_G07630, ITC1587_BCHR11_G33265
   follows step 6
5. a 5,10-methylenetetrahydrofolate + H+ + NADH => a 5-methyltetrahydrofolate + NAD+ (EC 1.5.1.20; 1.5.1.20-RXN)
   enzyme: 5,10-methylenetetrahydrofolate reductase, encoded by ITC1587_BCHR11_G32677, ITC1587_BCHR7_G20954
   follows step 1
6. L-homocysteine + a 5-methyltetrahydrofolate => L-methionine + a tetrahydrofolate (EC 2.1.1.13; HOMOCYSMETB12-RXN)
   no enzyme is linked to this step in the database
7. a tetrahydrofolate + ATP + formate <=> an N10-formyltetrahydrofolate + ADP + phosphate (EC 6.3.4.3; FORMATETHFLIG-RXN)
   enzyme: formate:tetrahydropteroylpolyglutamate ligase, encoded by ITC1587_BCHR10_G31494
8. a 5,10-methylenetetrahydrofolate + NADP+ <=> a 5,10-methenyltetrahydrofolate + NADPH (EC 1.5.1.5; METHYLENETHFDEHYDROG-NADP-RXN)
   enzyme: methylenetetrahydrofolate dehydrogenase, encoded by ITC1587_BCHR4_G08661, ITC1587_BCHR1_G00683, ITC1587_BCHR1_G01627, ITC1587_BCHR8_G24981, ITC1587_BCHR1_G02491
   follows step 1, 4
9. a (6S)-5-formyltetrahydrofolate + ATP => a 5,10-methenyltetrahydrofolate + ADP + phosphate (EC 6.3.3.2; 5-FORMYL-THF-CYCLO-LIGASE-RXN)
   enzyme: 5-formyltetrahydrofolate cyclo-ligase, encoded by ITC1587_BCHR6_G16917, ITC1587_BCHR7_G18709, ITC1587_BCHR4_G10702
   follows step 10
10. a 5,10-methenyltetrahydrofolate + H2O => a (6S)-5-formyltetrahydrofolate + H+ (RXN-6321)
   no enzyme is linked to this step in the database
   follows step 8
11. a 5,10-methenyltetrahydrofolate + H2O <=> an N10-formyltetrahydrofolate + H+ (EC 3.5.4.9; METHENYLTHFCYCLOHYDRO-RXN)
   enzyme: methenyltetrahydrofolate cyclohydrolase, encoded by ITC1587_BCHR4_G08661, ITC1587_BCHR1_G00683, ITC1587_BCHR1_G01627, ITC1587_BCHR8_G24981, ITC1587_BCHR1_G02491
   follows step 9, 8

Genes (30): ITC1587_BCHR10_G29806, ITC1587_BCHR10_G30326, ITC1587_BCHR6_G15362, ITC1587_BCHR10_G30766, ITC1587_BCHR6_G16363, ITC1587_BCHR3_G08227, ITC1587_BCHR6_G17196, ITC1587_BCHR7_G21443, ITC1587_BCHR8_G21498, ITC1587_BCHR9_G25209, ITC1587_BCHR9_G25669, ITC1587_BCHR2_G04357, ITC1587_BCHR10_G28624, ITC1587_BCHR2_G04356, ITC1587_BCHR3_G05760, ITC1587_BCHR7_G19736, ITC1587_BCHR5_G14526, ITC1587_BCHR3_G07630, ITC1587_BCHR11_G33265, ITC1587_BCHR11_G32677, ITC1587_BCHR7_G20954, ITC1587_BCHR10_G31494, ITC1587_BCHR4_G08661, ITC1587_BCHR1_G00683, ITC1587_BCHR1_G01627, ITC1587_BCHR8_G24981, ITC1587_BCHR1_G02491, ITC1587_BCHR6_G16917, ITC1587_BCHR7_G18709, ITC1587_BCHR4_G10702

Identifier: PWY-3841
Pathway class: Folate Transformations
Evidence in the reference record: computational

Summary (from the reference record of this pathway):
General information: The formation of the formyl and methyl derivatives of tetrahydrofolate (vitamin B9) (tetrahydrofolate biosynthesis II) directly involved in or representing sidesteps of the biosynthesis of this vital cofactors [PMID 9190084] [PMID 10785666] is displayed in this pathway. Folates are involved in a wide range of key metabolic functions in plants [PMID 11960743] [PMID 12644692] mediating fluxes through C1-pathways with a high demand for methylated compounds such as secondary metabolites [PMID 11337394]. Plants prefer the polyglutamylated forms of folates (compare folate polyglutamylation, folate polyglutamylation II) since the turnover rate of those compounds is markedly increased [PMID 9190084] and meets the high demands for folates as observed in plants [PMID 11960743]. In addition the conjugated forms of folate facilitate the retention of the vitamin within the cell and its subcellular compartments [PMID 1916088]. The plant enzymes involved in this pathway, although essentially catalyzing the same steps, have been found to differ in many regards from their bacterial counterparts [PMID 9190084] [PMID 14745019] [PMID 15500462]. Special information: Folates are tripartite molecules and are made up of pterin, p-aminobenzoate (pPABA) and glutamate moieties. The one-carbon units are either attached to the N-5 of the pterin moietie, to the N-10 of the pPAPA moiety or are brigded in between those two (e.g. 5,10-methenyl or methylene-THF). The different forms of folates are jointly connected and easily convertible into each other through a tight network of reactions (folate transformations I). Most of the enzymes have been identified in plants but some of them such as the formyltetrahydrofolate deformylase, presumably involved in the mutual conversion of tetrahydrofolate and its 10-formyl derivative remain to be demonstrated. Among the many folates (6S)-5-formyl-tetrahydrofolate mono-L-glutamate is the most enigmatic compound involved in the folate biosynthesis. (6S)-5-formyl-tetrahydrofolate mono-L-glutamate is the only folate derivative that does not serve as a cofactor in the C1-metabolism, but it is the most frequent and stable form of folates found in plants [PMID 8480361]. Moreover, (6S)-5-formyl-tetrahydrofolate mono-L-glutamate is known to inhibit most of the folate dependent enzymes at physiological concentrations. The biological role of this compound is still poorly understood but it has been discussed as factor involved in the regulation of essential biosynthetic steps such as the formation of serine during photorespiration [PMID 15888445] [PMID 12207015]. The complete set of folate enzymes is only present in mitochondria. However, the recent discovery that folylpolyglutamate synthases are present in cytosol, mitochondria and plastids with each of them encoded by a different gene in Arabidopsis thaliana [PMID 11752472] points to the fact that at least parts of the pathway can be carried out independently in those compartments. Interestingly, the enzyme hydrolyzing the polyglutamylated folates (γ-glutamyl hydrolase) has been found to be an extracellular enzyme in plants [PMID 8912628]. Consequently, the transport and exact conversion of folates and their derivatives within the different cell compartments and their regulation pattern remains to be clarified before successfully attempting the endeavor to genetically engineer this pathway.
